DNA replication in Gordonia hirsuta DSM 44140 = NBRC 16056

Class: Genetic information processing. Proteins placed by automatic annotation (unreviewed entries).

Member: ribonucleoside-diphosphate reductase (EC 1.17.4.1). Genes: nrdE (GOHSU_04_00700, L7L612), nrdF (GOHSU_04_00660, L7L818)
  a 2'-deoxyribonucleoside 5'-diphosphate + [thioredoxin]-disulfide + H2O = a ribonucleoside 5'-diphosphate + [thioredoxin]-dithiol [RHEA:23252]
